A KEGG organism pathway
Organism: Corynebacterium sanguinis (Prokaryotes > Bacteria > Actinomycetota > Corynebacterium)
Projected from a reference pathway through KEGG orthologs, so not all of it need apply to this organism.

## Reactions
* Benzoyl phosphate => Benzoate. Benzoyl phosphate + H2O <=> Benzoate + Orthophosphate (R01421, EC 3.6.1.7). Catalysed by acylphosphatase: E3227_07980.
* Crotonoyl-CoA => (S)-3-Hydroxybutanoyl-CoA. (S)-3-Hydroxybutanoyl-CoA <=> Crotonoyl-CoA + H2O (R03026, EC 4.2.1.17). Catalysed by enoyl-CoA hydratase: E3227_00370.
* Thiobenzamide => Thiobenzamide S-oxide. Thiobenzamide + Oxygen + NADPH + H+ <=> Thiobenzamide S-oxide + NADP+ + H2O (R07836, EC 1.14.13.-). Catalysed by monooxygenase: E3227_01315.
* Thiobenzamide S-oxide => Thiobenzamide S,S-dioxide. Thiobenzamide S-oxide + NADPH + H+ + Oxygen <=> Thiobenzamide S,S-dioxide + NADP+ + H2O (R07837, EC 1.14.13.-). Catalysed by monooxygenase: E3227_01315.

This pathway is Aminobenzoate degradation - Corynebacterium sanguinis.
KEGG pathway csan00627
Class: Metabolism > Xenobiotics biodegradation and metabolism
